Pyridoxal phosphate biosynthesis in Collimonas fungivorans Ter331

Genome GCF_000221045.1 (Betaproteobacteria); 5 of 8 orthologous groups present.

- PdxB, 4-phosphoerythronate dehydrogenase (COG1052; EC 1.1.1.290): CFU_RS15770 (WP_014007033.1, 334 aa), CFU_RS19020 (WP_041742424.1, 310 aa)
- dxs, Deoxyxylulose-5-phosphate synthase (COG1154; EC 2.2.1.7): CFU_RS03805 (WP_014004723.1, 623 aa)
- pdxA, 4-hydroxy-L-threonine phosphate dehydrogenase PdxA (COG1995; EC 1.1.1.262): CFU_RS18845 (WP_014007600.1, 356 aa)
- pdxJ, Pyridoxine 5'-phosphate synthase PdxJ (COG0854; EC 2.6.99.2): CFU_RS14795 (WP_014006846.1, 253 aa)
- pdxH, Pyridoxine/pyridoxamine 5'-phosphate oxidase (COG0259; EC 1.4.3.5): CFU_RS19710 (WP_014007754.1, 217 aa)
Not found in this genome: pdxK (COG2240), SNZ1 (COG0214), SNZ2 (COG0311)
